Valine, leucine and isoleucine biosynthesis - Trichosurus vulpecula (common brushtail)
KEGG pathway tvp00290
Organism: Trichosurus vulpecula (common brushtail) (Eukaryotes > Animals > Mammals > other Metatheria)
The steps and any description are KEGG's general ones. This genome's genes are matched to them by orthology.
Class: Metabolism > Amino acid metabolism

Reactions:
  3-Methyl-2-oxobutanoic acid => L-Valine. L-Valine + 2-Oxoglutarate <=> 3-Methyl-2-oxobutanoic acid + L-Glutamate (R01214, EC 2.6.1.42). Catalysed by branched-chain amino acid aminotransferase: BCAT2 (118838616), BCAT1 (118851120).
  (S)-3-Methyl-2-oxopentanoic acid => L-Isoleucine. L-Isoleucine + 2-Oxoglutarate <=> (S)-3-Methyl-2-oxopentanoic acid + L-Glutamate (R02199, EC 2.6.1.42). Catalysed by branched-chain amino acid aminotransferase: BCAT2, BCAT1.
  L-Threonine => 2-Oxobutanoate. L-Threonine <=> 2-Oxobutanoate + Ammonia (R00996, EC 4.3.1.19). Catalysed by threonine dehydratase: 118827821; L-serine/L-threonine ammonia-lyase: SDS (118833561), SDSL (118843602).
  L-Leucine <=> 4-Methyl-2-oxopentanoate. L-Leucine + 2-Oxoglutarate <=> 4-Methyl-2-oxopentanoate + L-Glutamate (R01090, EC 2.6.1.42). Catalysed by branched-chain amino acid aminotransferase: BCAT2, BCAT1.
